Teichoic acid biosynthesis in Clostridium muellerianum

Class: Cell wall biogenesis. Proteins placed by automatic annotation (unreviewed entries).

Member: N-acetylglucosaminyldiphosphoundecaprenol N-acetyl-beta-D-mannosaminyltransferase (EC 2.4.1.187). Genes: HBE96_00155 (A0A7Y0ECZ4), HBE96_19470 (A0A7Y0EJV1)
  UDP-N-acetyl-alpha-D-mannosamine + N-acetyl-alpha-D-glucosaminyl-di-trans,octa-cis-undecaprenyl diphosphate = N-acetyl-beta-D-mannosaminyl-(1->4)-N-acetyl-alpha-D-glucosaminyl di-trans,octa-cis-undecaprenyl diphosphate + UDP + H(+) [RHEA:16053]
